A KEGG organism pathway
Organism: Dermacentor silvarum (Eukaryotes > Animals > other Arthropods > Chelicerates)
The steps and any description are KEGG's general ones. This genome's genes are matched to them by orthology.

Reaction sequence 1
1) Propanoyl-CoA => (S)-Methylmalonyl-CoA. ATP + Propanoyl-CoA + HCO3- <=> ADP + Orthophosphate + (S)-Methylmalonyl-CoA (R01859, EC 6.4.1.3). Catalysed by propionyl-CoA carboxylase alpha subunit: 119456721; propionyl-CoA carboxylase beta subunit: 119442495.
2) (S)-Methylmalonyl-CoA <=> (R)-Methylmalonyl-CoA. (R)-Methylmalonyl-CoA <=> (S)-Methylmalonyl-CoA (R02765, EC 5.1.99.1). Catalysed by methylmalonyl-CoA/ethylmalonyl-CoA epimerase: 119455822.
3) (R)-Methylmalonyl-CoA <=> Succinyl-CoA (R00833, EC 5.4.99.2). Catalysed by methylmalonyl-CoA mutase: 119460685.

Reaction sequence 2 (genes listed for only part of it)
1) Propanoyl-CoA <=> Propenoyl-CoA. Electron-transferring flavoprotein + Propanoyl-CoA <=> Reduced electron-transferring flavoprotein + Propenoyl-CoA (R04432, EC 1.3.8.1). Catalysed by butyryl-CoA dehydrogenase: Arc42 (119446170). Alternatively: Propanoyl-CoA + Oxygen <=> Propenoyl-CoA + Hydrogen peroxide (R12356, EC 1.3.3.6). Catalysed by acyl-CoA oxidase: Acox3 (119446528), ACOX1 (119460826).
2) Propenoyl-CoA <=> 3-Hydroxypropionyl-CoA. 3-Hydroxypropionyl-CoA <=> Propenoyl-CoA + H2O (R03045, EC 4.2.1.17). Catalysed by enoyl-CoA hydratase: 119452891; enoyl-CoA hydratase / long-chain 3-hydroxyacyl-CoA dehydrogenase: Mtpalpha (119465929).
3) 3-Hydroxypropionyl-CoA => 3-Hydroxypropanoate. 3-Hydroxypropanoate + CoA <=> 3-Hydroxypropionyl-CoA + H2O (R03158, EC 3.1.2.4). Catalysed by 3-hydroxyisobutyryl-CoA hydrolase: Hibch (119455295).
4) 3-Hydroxypropanoate <=> 3-Oxopropanoate. Reaction R01608. No gene is listed for this step.
5) 3-Oxopropanoate => Acetyl-CoA. 3-Oxopropanoate + CoA + NAD+ <=> Acetyl-CoA + CO2 + NADH + H+ (R00705, EC 1.2.1.18, 1.2.1.27). Catalysed by malonate-semialdehyde dehydrogenase (acetylating) / methylmalonate-semialdehyde dehydrogenase: 119457872. Alternatively: 3-Oxopropanoate + CoA + NADP+ <=> Acetyl-CoA + CO2 + NADPH + H+ (R00706, EC 1.2.1.18). Catalysed by malonate-semialdehyde dehydrogenase (acetylating) / methylmalonate-semialdehyde dehydrogenase: 119457872.

Further reactions
- Propanoyl-CoA <=> Propionyladenylate. Propionyladenylate + CoA <=> AMP + Propanoyl-CoA (R00926, EC 6.2.1.1, 6.2.1.17). Catalysed by acetyl-CoA synthetase: 119442561, AcCoAS (119465999); propionyl-CoA synthetase: 119450541.
- Propionyladenylate <=> Propanoate. ATP + Propanoate <=> Diphosphate + Propionyladenylate (R01354, EC 6.2.1.1, 6.2.1.17). Catalysed by acetyl-CoA synthetase: 119442561, AcCoAS; propionyl-CoA synthetase: 119450541.
- Thiamin diphosphate + 2-Oxobutanoate => 2-(alpha-Hydroxypropyl)thiamine diphosphate. 2-Oxobutanoate + Thiamin diphosphate <=> 2-(alpha-Hydroxypropyl)thiamine diphosphate + CO2 (R10996, EC 1.2.4.4). Catalysed by 2-oxoisovalerate dehydrogenase E1 component subunit alpha: 119437285, 119457744, 119457745; 2-oxoisovalerate dehydrogenase E1 component subunit beta: BckdhB (119460649).
- 2-(alpha-Hydroxypropyl)thiamine diphosphate + Enzyme N6-(lipoyl)lysine <=> Enzyme N6-(S-propyldihydrolipoyl)lysine + Thiamin diphosphate (R10997, EC 1.2.4.4). Catalysed by 2-oxoisovalerate dehydrogenase E1 component subunit alpha: 119437285, 119457744, 119457745; 2-oxoisovalerate dehydrogenase E1 component subunit beta: BckdhB.
- Enzyme N6-(S-propyldihydrolipoyl)lysine => Enzyme N6-(dihydrolipoyl)lysine + Propanoyl-CoA. Propanoyl-CoA + Enzyme N6-(dihydrolipoyl)lysine <=> CoA + Enzyme N6-(S-propyldihydrolipoyl)lysine (R10998, EC 2.3.1.168). Catalysed by 2-oxoisovalerate dehydrogenase E2 component (dihydrolipoyl transacylase): Dbct (119433502).
- Enzyme N6-(dihydrolipoyl)lysine => Enzyme N6-(lipoyl)lysine. Enzyme N6-(dihydrolipoyl)lysine + NAD+ <=> Enzyme N6-(lipoyl)lysine + NADH + H+ (R07618, EC 1.8.1.4). Catalysed by dihydrolipoyl dehydrogenase: 119460694.
- beta-Alanine <=> 3-Oxopropanoate. beta-Alanine + 2-Oxoglutarate <=> 3-Oxopropanoate + L-Glutamate (R00908, EC 2.6.1.19). Catalysed by 4-aminobutyrate aminotransferase / (S)-3-amino-2-methylpropionate transaminase: Gabat (119433555).
- Acetyl-CoA => Malonyl-CoA. ATP + Acetyl-CoA + HCO3- <=> ADP + Orthophosphate + Malonyl-CoA (R00742, EC 6.4.1.2). Catalysed by acetyl-CoA carboxylase / biotin carboxylase 1: ACC (119463375).
- Malonyl-CoA => Acetyl-CoA. Malonyl-CoA <=> Acetyl-CoA + CO2 (R00233, EC 4.1.1.9). Catalysed by malonyl-CoA decarboxylase: 119460976.
- (S)-Methylmalonyl-CoA => Propanoyl-CoA. (S)-Methylmalonyl-CoA <=> Propanoyl-CoA + CO2 (R00923, EC 4.1.1.-). Catalysed by ethylmalonyl-CoA/methylmalonyl-CoA decarboxylase: 119430995, 119431281.
- (S)-Methylmalonate semialdehyde => Propanoyl-CoA. (S)-Methylmalonate semialdehyde + CoA + NAD+ <=> Propanoyl-CoA + CO2 + NADH + H+ (R00935, EC 1.2.1.27). Catalysed by malonate-semialdehyde dehydrogenase (acetylating) / methylmalonate-semialdehyde dehydrogenase: 119457872.
- Succinate <=> Succinyl-CoA. GTP + Succinate + CoA <=> GDP + Orthophosphate + Succinyl-CoA (R00432, EC 6.2.1.4). Catalysed by succinyl-CoA synthetase alpha subunit: Scsalpha1 (119458781); succinyl-CoA synthetase beta subunit: ScsbetaA (119441388), ScsbetaG (119460590).

The pathway described above: Propanoate metabolism - Dermacentor silvarum
KEGG pathway dsv00640
Class: Metabolism > Carbohydrate metabolism

Modules complete in this genome
- Propanoyl-CoA metabolism, propanoyl-CoA => succinyl-CoA (M00741)
